# Ascorbate and aldarate metabolism - Nicotiana tabacum (common tobacco)
KEGG pathway nta00053
Organism: Nicotiana tabacum (common tobacco) (Eukaryotes > Plants > Eudicots > Nightshade family)
The steps and any description are KEGG's general ones. This genome's genes are matched to them by orthology.
Class: Metabolism > Carbohydrate metabolism

Ascorbate biosynthesis, plants, fructose-6P => ascorbate (module M00114, complete in this genome):
1. D-Fructose 6-phosphate => D-Mannose 6-phosphate. D-Mannose 6-phosphate <=> D-Fructose 6-phosphate (R00772, EC 5.3.1.8). Catalysed by mannose-6-phosphate isomerase: 107771722, 107772367, 107789518, PMI (107797458), 107802884, 107812706.
2. D-Mannose 6-phosphate <=> D-Mannose 1-phosphate (R01818, EC 5.4.2.8). Catalysed by phosphomannomutase: 107773479, PMM (107794186), 107826247, 142173268.
3. D-Mannose 1-phosphate => GDP-mannose. GTP + D-Mannose 1-phosphate <=> Diphosphate + GDP-mannose (R00885, EC 2.7.7.13). Catalysed by mannose-1-phosphate guanylyltransferase: 107767148, 107767184, 107767406, 107770019, 107771893, 107773227, 107788373, 107796939, 107806352, 107810135.
4. GDP-mannose <=> GDP-L-galactose (R00889, EC 5.1.3.18). Catalysed by GDP-D-mannose 3', 5'-epimerase: GME1 (107797479), 107812799, 107817046, 107826294.
5. GDP-L-galactose => beta-L-Galactose 1-phosphate. GDP-L-galactose + D-Mannose 1-phosphate <=> beta-L-Galactose 1-phosphate + GDP-mannose (R07678, EC 2.7.7.69). Catalysed by GDP-L-galactose phosphorylase: 107759279, 107774485, 107812832, 107825126.
6. beta-L-Galactose 1-phosphate => L-Galactose. beta-L-Galactose 1-phosphate + H2O <=> L-Galactose + Orthophosphate (R07674, EC 3.1.3.93). Catalysed by inositol-phosphate phosphatase / L-galactose 1-phosphate phosphatase: 107795668, 107801850, 107831188; inositol-phosphate phosphatase / L-galactose 1-phosphate phosphatase / histidinol-phosphatase: 107765195, 107767520, 107779235, 107791846, 107797228, 107815806.
7. L-Galactose => L-Galactono-1,4-lactone. L-Galactose + NAD+ <=> L-Galactono-1,4-lactone + NADH + H+ (R07675, EC 1.1.1.316). Catalysed by L-galactose dehydrogenase: 107806546, 107824481.
8. L-Galactono-1,4-lactone => Ascorbate. L-Galactono-1,4-lactone + 2 Ferricytochrome c <=> Ascorbate + 2 Ferrocytochrome c + 2 H+ (R00640, EC 1.3.2.3). Catalysed by L-galactono-1,4-lactone dehydrogenase: 107787357, GLDHase (107793071), 107806941.

UDP-GlcA biosynthesis, myo-inositol => GlcA => UDP-GlcA (module M00994, complete in this genome):
1. myo-Inositol => D-Glucuronate. myo-Inositol + Oxygen <=> D-Glucuronate + H2O (R01184, EC 1.13.99.1). Catalysed by inositol oxygenase: 107769163, 107773293, 107791873, 107799952, 107801259, 107805734, 107813777, 107824234.
2. D-Glucuronate <=> D-Glucuronate 1-phosphate. ATP + D-Glucuronate <=> ADP + D-Glucuronate 1-phosphate (R01476, EC 2.7.1.43). Catalysed by glucuronokinase: 107791536, 107798223.
3. D-Glucuronate 1-phosphate => UDP-glucuronate. UTP + D-Glucuronate 1-phosphate <=> Diphosphate + UDP-glucuronate (R01381, EC 2.7.7.64). Catalysed by UDP-sugar pyrophosphorylase: 107804078, 107808766.

UDP-GlcA/GalA biosynthesis, UDP-Glc => UDP-GlcA => UDP-GalA (module M00999, complete in this genome):
1. UDP-glucose => UDP-glucuronate. UDP-glucose + H2O + 2 NAD+ <=> UDP-glucuronate + 2 NADH + 2 H+ (R00286, EC 1.1.1.22). Catalysed by UDPglucose 6-dehydrogenase: 107764147, 107771267, 107777397, 107783103, 107793291, 107793535, 107796541, 107804350.
2. UDP-glucuronate <=> UDP-D-galacturonate (R01385, EC 5.1.3.6). Catalysed by UDP-glucuronate 4-epimerase: 107773564, 107776954, 107797658, 107802630, 107803493, 107803686, 107808790, 107814400, 107816401, 107816776, 107816850, 107824882, 107826658, 107830188, 107830240, 107831214, 142175095.

Further reactions:
- D-Glucuronate <=> L-Gulonate. L-Gulonate + NADP+ <=> D-Glucuronate + NADPH + H+ (R01481, EC 1.1.1.2). Catalysed by alcohol dehydrogenase (NADP+): 107767146, 107784687, 107795448, 107798988, 107824577.
- L-Gulono-1,4-lactone => L-xylo-Hexulonolactone. L-Gulono-1,4-lactone + Oxygen <=> L-xylo-Hexulonolactone + Hydrogen peroxide (R03184, EC 1.1.3.8). Catalysed by L-gulonolactone oxidase: 107764580, 107768458, 107777550, 107784038, 107803386, 107811679, 107824953.
- D-Glucuronolactone <=> D-Glucarate. D-Glucuronolactone + NAD+ + 2 H2O <=> D-Glucarate + NADH + H+ (R02957, EC 1.2.1.3). Catalysed by aldehyde dehydrogenase (NAD+): 107764230, 107766679, 107766867, 107775989, 107777569, 107782067, 107783944, 107794974, 107797234, 107801292, 107801557, 107802760, 107810490, 107823625; aldehyde dehydrogenase family 7 member A1: 107796971, 107816273.
- 2,5-Dioxopentanoate <=> 2-Oxoglutarate. 2,5-Dioxopentanoate + NADP+ + H2O <=> 2-Oxoglutarate + NADPH + H+ (R00264, EC 1.2.1.3). Catalysed by aldehyde dehydrogenase (NAD+): 107764230, 107766679, 107766867, 107775989, 107777569, 107782067, 107783944, 107794974, 107797234, 107801292, 107801557, 107802760, 107810490, 107823625.
- Ascorbate => Dehydroascorbate. Oxygen + 2 Ascorbate <=> 2 Dehydroascorbate + 2 H2O (R00068, EC 1.10.3.3). Catalysed by L-ascorbate oxidase: 107763932, 107766889, 107767669, ntp101 (107773574), 107780851, 107780962, 107798131, 107807245, 107808172, 107814848, ntp201 (107815818), AAO (107826841), ntp805 (107829710), 107832494.
- Dehydroascorbate <=> Ascorbate. Dehydroascorbate + 2 Glutathione <=> Glutathione disulfide + Ascorbate (R01108, EC 1.8.5.1). Catalysed by glutathione dehydrogenase/transferase: 107773610, 107777254, DHAR (107819842).
- Monodehydroascorbate => Ascorbate. NAD+ + 2 Ascorbate <=> NADH + 2 Monodehydroascorbate + H+ (R00095, EC 1.6.5.4). Catalysed by monodehydroascorbate reductase (NADH): 107768281, 107775678, 107779915, 107818762, 107820316, 107828222.
- Ascorbate => Dehydroascorbate. Ascorbate + 2 Ferricytochrome c <=> Dehydroascorbate + 2 Ferrocytochrome c + 2 H+ (R07679, EC 1.3.2.3). Catalysed by L-galactono-1,4-lactone dehydrogenase: 107787357, GLDHase, 107806941.
- Ascorbate => Monodehydroascorbate. 2 Ascorbate + Hydrogen peroxide <=> 2 Monodehydroascorbate + 2 H2O (R09540, EC 1.11.1.11). Catalysed by L-ascorbate peroxidase: 107759348, 107759703, 107763284, APX (107765289), 107774730, 107775122, 107776943, 107779974, 107782353, 107782355, 107783195, 107783197, 107787273, 107791412, 107792162, 107809385, 107819788.
- GDP-mannose <=> GDP-L-gulose (R07672, EC 5.1.3.18). Catalysed by GDP-D-mannose 3', 5'-epimerase: GME1, 107812799, 107817046, 107826294.
- GDP-L-gulose <=> GDP-L-galactose (R07673, EC 5.1.3.-). Catalysed by GDP-D-mannose 3', 5'-epimerase: GME1, 107812799, 107817046, 107826294.
- L-Galactonate <=> D-Galacturonate. L-Galactonate + NADP+ <=> D-Galacturonate + NADPH + H+ (R07676, EC 1.1.1.365). Catalysed by D-galacturonate reductase: 107770207, 107822373.

Modules complete in this genome:
- Ascorbate biosynthesis, plants, fructose-6P => ascorbate (M00114)
- UDP-GlcA/GalA biosynthesis, UDP-Glc => UDP-GlcA => UDP-GalA (M00999)
- UDP-GlcA biosynthesis, myo-inositol => GlcA => UDP-GlcA (M00994)
